Cell wall biosynthesis in Lactobacillus gasseri JV V03
Subsystem of AGORA2 Lactobacillus gasseri JV V03, a genome-scale metabolic model of Lactobacillus gasseri JV V03, version 2.01. It holds 69 reactions and 33 genes.
Reactions are grouped by the subsystem they have in other AGORA2 strains.

- CMP + 2 H+ + Plasmenylethanolamine <-> 1-Alkenyl-2-acylglycerol + CDP-ethanolamine(1-) in the cytoplasm. R07384, encoded by mraY or HMPREF0514_RS01925.
- N-Acetyl-beta-D-mannosaminyl-1,4-N-acetyl-D- glucosaminyldiphosphoundecaprenol + 45 CDPglycerol <-> 45 CMP + 45 H+ + Prenol-45n teichoic acid in the cytoplasm. CDP-glycerol polyglycerophosphate glycerophosphotransferase, encoded by unknown gene and HMPREF0514_RS00190.
- 45 D-alanine + 45 ATP + Prenol-45n teichoic acid -> 45 AMP + 45 H2O + 45 Diphosphate + Prenol-45n teichoic acid-alanine substituted in the cytoplasm. D-alanine-polyphosphoribitol ligase, encoded by HMPREF0514_RS08395 and (HMPREF0514_RS08385 or dltC) and HMPREF0514_RS08375 and HMPREF0514_RS08380.
- Peptidoglycan polymer (n-1 subunits) + Prenol-45n teichoic acid-alanine substituted <-> glycerol teichoic acid (n=45), linked, D-ala substituted + Undecaprenyl phosphate in the cytoplasm. Teichoic acid D-alanine substituted export, no gene assigned.
- UDP-N-acetyl-alpha-D-glucosamine(2-) + Undecaprenyl phosphate -> UMP + Undecaprenyl diphospho N-acetyl-glucosamine in the cytoplasm. UDP-N-acetylglucosamine:undecaprenylphosphate N-acetylglucosamine -1-phosphate transferase (EC 2.7.8.33), encoded by HMPREF0514_RS01045.
- H2O + 30 UDP-N-acetyl-D-galactosamine(2-) + 30 UDPglucose <-> minor teichoic acid (acetylgalactosamine glucose phosphate, n=30) + 30 UDP + 30 UMP in the cytoplasm. Minor teichoic acid synthesis (n=30), no gene assigned.
- UDP-N-acetylmuramoyl-L-alanyl-gamma-D-glutamyl-L-lysyl-D-alanyl-D-alanine + Undecaprenyl phosphate -> Undecaprenyl-diphospho-N-acetylmuramoyl-L-alanyl-gamma-D-glutamyl-L-lysyl-D-alanyl-D-alanine + UMP in the cytoplasm. phospho-N-acetylmuramoyl-pentapeptide-transferase (gamma-glutamate) (EC 2.7.8.13), encoded by mraY or HMPREF0514_RS01925.
- Undecaprenyl-diphospho-N-acetylmuramoyl-L-alanyl-gamma-D-glutamyl-L-lysyl-D-alanyl-D-alanine + UDP-N-acetyl-alpha-D-glucosamine(2-) -> H+ + Undecaprenyl-diphospho-N-acetylmuramoyl-(N-acetylglucosamine)-L-alanyl-gamma-D-glutamyl-L-lysyl-D-alanyl-D-alanine + UDP in the cytoplasm. UDP-N-acetylglucosamine-N-acetylmuramyl-(pentapeptide)pyrophosphoryl-undecaprenol N-acetylglucosamine transferase (EC 2.4.1.227), encoded by murG or HMPREF0514_RS01935.
- ATP + Ammonium + Undecaprenyl-diphospho-N-acetylmuramoyl-(N-acetylglucosamine)-L-alanyl-gamma-D-glutamyl-L-lysyl-D-alanyl-D-alanine -> ADP + H+ + phosphate + Undecaprenyl-diphospho-N-acetylmuramoyl-(N-acetylglucosamine)-L-alanyl-D-isoglutaminyl-L-lysyl-D-alanyl-D-alanine in the cytoplasm. glutamine synthetase (uaaGgla) (EC 6.3.1.2), encoded by HMPREF0514_RS00830.
- Undecaprenyl phosphate + UDP-N-acetylmuramoyl-L-alanyl-D-glutamyl-meso-2,6-diaminopimeloyl-D-alanyl-D-alanine -> Undecaprenyl-diphospho-N-acetylmuramoyl-L-alanyl-D-glutamyl-meso-2,6-diaminopimeloyl-D-alanyl-D-alanine + UMP in the cytoplasm. phospho-N-acetylmuramoyl-pentapeptide-transferase (meso-2,6-diaminopimelate) (EC 2.7.8.13), encoded by HMPREF0514_RS01925 or mraY.
- UDP-N-acetyl-alpha-D-glucosamine(2-) + Undecaprenyl-diphospho-N-acetylmuramoyl-L-alanyl-D-glutamyl-meso-2,6-diaminopimeloyl-D-alanyl-D-alanine -> H+ + Undecaprenyl-diphospho-N-acetylmuramoyl-(N-acetylglucosamine)-L-ala-D-glu-meso-2,6-diaminopimeloyl-D-ala-D-ala + UDP in the cytoplasm. UDP-N-acetylglucosamine-N-acetylmuramyl-(pentapeptide)pyrophosphoryl-undecaprenol N-acetylglucosamine transferase (EC 2.4.1.227), encoded by HMPREF0514_RS01935 or murG.
- ATP + Ammonium + Undecaprenyl-diphospho-N-acetylmuramoyl-(N-acetylglucosamine)-L-ala-D-glu-meso-2,6-diaminopimeloyl-D-ala-D-ala -> ADP + H+ + phosphate + Undecaprenyl-diphospho-N-acetylmuramoyl-(N-acetylglucosamine)-L-alanyl-D-glutaminyl-meso-2,6-diaminopimeloyl-D-alanyl-D-alanine in the cytoplasm. glutamine synthetase (uaagmda) (EC 6.3.1.2), encoded by HMPREF0514_RS00830.
- Peptidoglycan polymer (n-1 subunits) + H+ + Undecaprenyl-diphospho-N-acetylmuramoyl-(N-acetylglucosamine)-L-ala-D-glu-meso-2,6-diaminopimeloyl-D-ala-D-ala -> Peptidoglycan polymer (n subunits) + CO2 + Undecaprenyl diphosphate in the cytoplasm. Peptidoglycan subunit synthesis, encoded by HMPREF0514_RS00460 or HMPREF0514_RS05700 or HMPREF0514_RS03220.
- H2O + Undecaprenyl diphosphate -> H+ + phosphate + Undecaprenyl phosphate in the cytoplasm. undecaprenyl-diphosphatase (EC 3.6.1.27), no gene assigned.
- Peptidoglycan polymer (n-1 subunits) + Prenol-45n teichoic acid-glucose substituted <-> glycerol teichoic acid (n=45), linked, glucose substituted + Undecaprenyl phosphate in the cytoplasm. Teichoic acid glucose substituted export, no gene assigned.
- Peptidoglycan polymer (n-1 subunits) + Prenol-45n teichoic acid <-> glycerol teichoic acid (n=45), linked, unsubstituted + Undecaprenyl phosphate in the cytoplasm. Teichoic acid unsubstituted export, no gene assigned.
- Prenol-45n teichoic acid + 45 UDPglucose <-> 45 H+ + Prenol-45n teichoic acid-glucose substituted + 45 UDP in the cytoplasm. Polyglycerol-phosphate alpha-glucosyltransferase, encoded by HMPREF0514_RS00155.
- Ethanolamine -> Acetaldehyde + Ammonium in the cytoplasm. Ethanolamine ammonia-lyase (EC 4.3.1.7), encoded by HMPREF0514_RS05980 or WP_003649389.1.
- Acetyl-CoA + D-Glucosamine 1-phosphate -> N-Acetyl-D-glucosamine 1-phosphate + CoA + H+ in the cytoplasm. glucosamine-1-phosphate N-acetyltransferase (EC 2.3.1.157), encoded by 525326.3.1391_5_4.peg.
- ATP + Ammonium + Undecaprenyl-diphospho-N-acetylmuramoyl-(N-acetylglucosamine)-L-alanyl-D-glutamyl-L-lysyl-D-alanyl-D-alanine -> ADP + H+ + phosphate + Undecaprenyl-diphospho-N-acetylmuramoyl-(N-acetylglucosamine)-L-alanyl-D-glutaminyl-L-lysyl-D-alanyl-D-alanine in the cytoplasm. glutamine synthetase (uaaAgld) (EC 6.3.1.2), encoded by HMPREF0514_RS00830.
- Glycerol 3-phosphate + fa6coa,Iso-C16:0 CoA Isohexadecanoyl-CoA <-> 1-hexadecanoyl-sn-glycerol 3-phosphate + CoA in the cytoplasm. Hexadecanoyl(palmitoyl)-glycerol-3-phosphate O-acyltransferase, encoded by HMPREF0514_RS04240 and HMPREF0514_RS03095.
- D-Glucosamine 1-phosphate <-> D-Glucosamine 6-phosphate in the cytoplasm. phosphoglucosamine mutase (EC 5.4.2.10), encoded by 525326.3.285_3.peg.
- Glycerol 3-phosphate + Stearoyl-CoA (n-C18:0CoA) -> 1-octadecanoyl-sn-glycerol 3-phosphate + CoA in the cytoplasm. Stearoyl-glycerol-3-phosphate O-acyltransferase, encoded by HMPREF0514_RS03095 and HMPREF0514_RS04240.
- Glycerol 3-phosphate + Tetradecanoyl-CoA (n-C14:0CoA) <-> 1-tetradecanoyl-sn-glycerol 3-phosphate + CoA in the cytoplasm. Tetradecanoyl-CoA(myristoyl)-glycerol-3-phosphate O-acyltransferase, encoded by HMPREF0514_RS03095 and HMPREF0514_RS04240.
- dTDP-4-dehydro-6-deoxy-alpha-D-glucose(2-) -> dTDP-4-dehydro-6-deoxy-L-mannose(2-) in the cytoplasm. DTDP-4-Dehydrorhamnose 3, 5-Epimerase (EC 5.1.3.13), encoded by WP_003647168.1 or HMPREF0514_RS02305.
- 24 CDPglycerol + Diglucosyl-1,2 dimyristoylglycerol <-> 24 CMP + 24 H+ + Myristoyllipoteichoic acid (n=24), linked, unsubstituted in the cytoplasm. myristoyl-lipoteichoic acid synthesis (n=24), linked, unsubstituted (EC 2.7.8.12), encoded by HMPREF0514_RS00190.
- Myristoyllipoteichoic acid (n=24), linked, unsubstituted + 24 UDPglucose <-> 24 H+ + Myristoyllipoteichoic acid (n=24), linked, glucose substituted + 24 UDP in the cytoplasm. Myristoyl-lipoteichoic acid synthesis n=24 linked glucose substituted, encoded by HMPREF0514_RS00155.
- 24 D-alanine + 24 ATP + Myristoyllipoteichoic acid (n=24), linked, unsubstituted -> 24 AMP + 24 H2O + Myristoyllipoteichoic acid (n=24), linked, D-alanine substituted + 24 Diphosphate in the cytoplasm. Myristoyl-lipoteichoic acid synthesis n=24 unlinked D-alanine substituted, encoded by HMPREF0514_RS08395.
- Myristoyllipoteichoic acid (n=24), linked, unsubstituted + 24 UDP-N-acetyl-alpha-D-glucosamine(2-) <-> 24 H+ + Myristoyllipoteichoic acid (n=24), linked, N-acetyl-D-glucosamine + 24 UDP in the cytoplasm. myristoyl-lipoteichoic acid synthesis (n=24), linked, N-acetylglucosamine substituted (EC 2.7.8.-), encoded by HMPREF0514_RS01045.
- 24 CDPglycerol + Diglucosyl-1,2 dipalmitoylglycerol <-> 24 CMP + 24 H+ + Palmitoyllipoteichoic acid (n=24), linked, unsubstituted in the cytoplasm. palmitoyl-lipoteichoic acid synthesis (n=24), linked, unsubstituted (EC 2.7.8.12), encoded by HMPREF0514_RS00190.
- Palmitoyllipoteichoic acid (n=24), linked, unsubstituted + 24 UDPglucose <-> 24 H+ + Palmitoyllipoteichoic acid (n=24), linked, glucose substituted + 24 UDP in the cytoplasm. Palmitoyl-lipoteichoic acid synthesis n=24 linked glucose substituted, encoded by HMPREF0514_RS00155.
- 24 D-alanine + 24 ATP + Palmitoyllipoteichoic acid (n=24), linked, unsubstituted -> 24 AMP + 24 H2O + Palmitoyllipoteichoic acid (n=24), linked, D-alanine substituted + 24 Diphosphate in the cytoplasm. Palmitoyl-lipoteichoic acid synthesis n=24 unlinked D-alanine substituted, encoded by HMPREF0514_RS08395.
- Palmitoyllipoteichoic acid (n=24), linked, unsubstituted + 24 UDP-N-acetyl-alpha-D-glucosamine(2-) <-> 24 H+ + Palmitoyllipoteichoic acid (n=24), linked, N-acetyl-D-glucosamine + 24 UDP in the cytoplasm. palmitoyl-lipoteichoic acid synthesis (n=24), linked, N-acetylglucosamine substituted (EC 2.7.8.-), encoded by HMPREF0514_RS01045.
- 24 CDPglycerol + Diglucosyl-1,2 distearoylglycerol <-> 24 CMP + 24 H+ + Stearoyllipoteichoic acid (n=24), linked, unsubstituted in the cytoplasm. stearoyl-lipoteichoic acid synthesis (n=24), linked, unsubstituted (EC 2.7.8.12), encoded by HMPREF0514_RS00190.
- Stearoyllipoteichoic acid (n=24), linked, unsubstituted + 24 UDPglucose <-> 24 H+ + Stearoyllipoteichoic acid (n=24), linked, glucose substituted + 24 UDP in the cytoplasm. Stearoyl-lipoteichoic acsd synthesis n=24 linked glucose substituted, encoded by HMPREF0514_RS00155.
- 24 D-alanine + 24 ATP + Stearoyllipoteichoic acid (n=24), linked, unsubstituted -> 24 AMP + 24 H2O + 24 Diphosphate + Stearoyllipoteichoic acid (n=24), linked, D-alanine substituted in the cytoplasm. Stearoyl-lipoteichoic acid synthesis n=24 unlinked D-alanine substituted, encoded by HMPREF0514_RS08395.
- Stearoyllipoteichoic acid (n=24), linked, unsubstituted + 24 UDP-N-acetyl-alpha-D-glucosamine(2-) <-> 24 H+ + Stearoyllipoteichoic acid (n=24), linked, N-acetyl-D-glucosamine + 24 UDP in the cytoplasm. stearoyl-lipoteichoic acid synthesis (n=24), linked, N-acetylglucosamine substituted (EC 2.7.8.-), encoded by HMPREF0514_RS01045.
- 24 CDPglycerol + Diglucosyl-1,2 dianteisopentadecanoylglycerol <-> Anteisopentadecanoyllipoteichoic acid (n=24), linked, unsubstituted + 24 CMP + 24 H+ in the cytoplasm. anteisopentadecanoyl-lipoteichoic acid synthesis (n=24), linked, unsubstituted (EC 2.7.8.12), encoded by HMPREF0514_RS00190.
- Anteisopentadecanoyllipoteichoic acid (n=24), linked, unsubstituted + 24 UDPglucose <-> Anteisopentadecanoyllipoteichoic acid (n=24), linked, glucose substituted + 24 H+ + 24 UDP in the cytoplasm. Anteisopentadecanoyl-lipoteichoic acid synthesis n=24 linked glucose substituted, encoded by HMPREF0514_RS00155.
- Anteisopentadecanoyllipoteichoic acid (n=24), linked, unsubstituted + 24 D-alanine + 24 ATP -> Anteisopentadecanoyllipoteichoic acid (n=24), linked, D-alanine substituted + 24 AMP + 24 H2O + 24 Diphosphate in the cytoplasm. Anteisopentadecanoyl-lipoteichoic acid synthesis n=24 unlinked D-alanine substituted, encoded by HMPREF0514_RS08395.
- Anteisopentadecanoyllipoteichoic acid (n=24), linked, unsubstituted + 24 UDP-N-acetyl-alpha-D-glucosamine(2-) <-> Anteisopentadecanoyllipoteichoic acid (n=24), linked, N-acetyl-D-glucosamine + 24 H+ + 24 UDP in the cytoplasm. anteisopentadecanoyl-lipoteichoic acid synthesis (n=24), linked, N-acetylglucosamine substituted (EC 2.7.8.-), encoded by HMPREF0514_RS01045.
- 24 CDPglycerol + Diglucosyl-1,2 dianteisoheptadecanoylglycerol <-> Anteisoheptadecanoyllipoteichoic acid (n=24), linked, unsubstituted + 24 CMP + 24 H+ in the cytoplasm. anteisoheptadecanoyl-lipoteichoic acid synthesis (n=24), linked, unsubstituted (EC 2.7.8.12), encoded by HMPREF0514_RS00190.
- Anteisoheptadecanoyllipoteichoic acid (n=24), linked, unsubstituted + 24 UDPglucose <-> Anteisoheptadecanoyllipoteichoic acid (n=24), linked, glucose substituted + 24 H+ + 24 UDP in the cytoplasm. Anteisoheptadecanoyl-lipoteichoic acid synthesis n=24 linked glucose substituted, encoded by HMPREF0514_RS00155.
- Anteisoheptadecanoyllipoteichoic acid (n=24), linked, unsubstituted + 24 D-alanine + 24 ATP -> Anteisoheptadecanoyllipoteichoic acid (n=24), linked, D-alanine substituted + 24 AMP + 24 H2O + 24 Diphosphate in the cytoplasm. Anteisoheptadecanoyl-lipoteichoic acid synthesis n=24 unlinked D-alanine substituted, encoded by HMPREF0514_RS08395.
- Anteisoheptadecanoyllipoteichoic acid (n=24), linked, unsubstituted + 24 UDP-N-acetyl-alpha-D-glucosamine(2-) <-> Anteisoheptadecanoyllipoteichoic acid (n=24), linked, N-acetyl-D-glucosamine + 24 H+ + 24 UDP in the cytoplasm. anteisoheptadecanoyl-lipoteichoic acid synthesis (n=24), linked, N-acetylglucosamine substituted (EC 2.7.8.-), encoded by HMPREF0514_RS01045.
- 24 CDPglycerol + Diglucosyl-1,2 diisotetradecanoylglycerol <-> 24 CMP + 24 H+ + Isotetradecanoyllipoteichoic acid (n=24), linked, unsubstituted in the cytoplasm. isotetradecanoyl-lipoteichoic acid synthesis (n=24), linked, unsubstituted (EC 2.7.8.12), encoded by HMPREF0514_RS00190.
- Isotetradecanoyllipoteichoic acid (n=24), linked, unsubstituted + 24 UDPglucose <-> 24 H+ + Isotetradecanoyllipoteichoic acid (n=24), linked, glucose substituted + 24 UDP in the cytoplasm. Isotetradecanoyl-lipoteichoic acid synthesis n=24 linked glucose substituted, encoded by HMPREF0514_RS00155.
- 24 D-alanine + 24 ATP + Isotetradecanoyllipoteichoic acid (n=24), linked, unsubstituted -> 24 AMP + 24 H2O + Isotetradecanoyllipoteichoic acid (n=24), linked, D-alanine substituted + 24 Diphosphate in the cytoplasm. Isotetradecanoyl-lipoteichoic acid synthesis n=24 unlinked D-alanine substituted, encoded by HMPREF0514_RS08395.
- Isotetradecanoyllipoteichoic acid (n=24), linked, unsubstituted + 24 UDP-N-acetyl-alpha-D-glucosamine(2-) <-> 24 H+ + Isotetradecanoyllipoteichoic acid (n=24), linked, N-acetyl-D-glucosamine + 24 UDP in the cytoplasm. isotetradecanoyl-lipoteichoic acid synthesis (n=24), linked, N-acetylglucosamine substituted (EC 2.7.8.-), encoded by HMPREF0514_RS01045.
- 24 CDPglycerol + Diglucosyl-1,2 diisopentadecanoylglycerol <-> 24 CMP + 24 H+ + Isopentadecanoyllipoteichoic acid (n=24), linked, unsubstituted in the cytoplasm. isopentadecanoyl-lipoteichoic acid synthesis (n=24), linked, unsubstituted (EC 2.7.8.12), encoded by HMPREF0514_RS00190.
- Isopentadecanoyllipoteichoic acid (n=24), linked, unsubstituted + 24 UDPglucose <-> 24 H+ + Isopentadecanoyllipoteichoic acid (n=24), linked, glucose substituted + 24 UDP in the cytoplasm. Isopentadecanoyl-lipoteichoic acid synthesis n=24 linked glucose substituted, encoded by HMPREF0514_RS00155.
- 24 D-alanine + 24 ATP + Isopentadecanoyllipoteichoic acid (n=24), linked, unsubstituted -> 24 AMP + 24 H2O + Isopentadecanoyllipoteichoic acid (n=24), linked, D-alanine substituted + 24 Diphosphate in the cytoplasm. Isopentadecanoyl-lipoteichoic acid synthesis n=24 unlinked D-alanine substituted, encoded by HMPREF0514_RS08395.
- Isopentadecanoyllipoteichoic acid (n=24), linked, unsubstituted + 24 UDP-N-acetyl-alpha-D-glucosamine(2-) <-> 24 H+ + Isopentadecanoyllipoteichoic acid (n=24), linked, N-acetyl-D-glucosamine + 24 UDP in the cytoplasm. isopentadecanoyl-lipoteichoic acid synthesis (n=24), linked, N-acetylglucosamine substituted (EC 2.7.8.-), encoded by HMPREF0514_RS01045.
- 24 CDPglycerol + Diglucosyl-1,2 diisohexadecanoylglycerol <-> 24 CMP + 24 H+ + Isohexadecanoyllipoteichoic acid (n=24), linked, unsubstituted in the cytoplasm. isohexadecanoyl-lipoteichoic acid synthesis (n=24), linked, unsubstituted (EC 2.7.8.12), encoded by HMPREF0514_RS00190.
- Isohexadecanoyllipoteichoic acid (n=24), linked, unsubstituted + 24 UDPglucose <-> 24 H+ + Isohexadecanoyllipoteichoic acid (n=24), linked, glucose substituted + 24 UDP in the cytoplasm. Isohexadecanoyl-lipoteichoic acid synthesis n=24 linked glucose substituted, encoded by HMPREF0514_RS00155.
- 24 D-alanine + 24 ATP + Isohexadecanoyllipoteichoic acid (n=24), linked, unsubstituted -> 24 AMP + 24 H2O + Isohexadecanoyllipoteichoic acid (n=24), linked, D-alanine substituted + 24 Diphosphate in the cytoplasm. Isohexadecanoyl-lipoteichoic acid synthesis n=24 unlinked D-alanine substituted, encoded by HMPREF0514_RS08395.
- Isohexadecanoyllipoteichoic acid (n=24), linked, unsubstituted + 24 UDP-N-acetyl-alpha-D-glucosamine(2-) <-> 24 H+ + Isohexadecanoyllipoteichoic acid (n=24), linked, N-acetyl-D-glucosamine + 24 UDP in the cytoplasm. isohexadecanoyl-lipoteichoic acid synthesis (n=24), linked, N-acetylglucosamine substituted (EC 2.7.8.-), encoded by HMPREF0514_RS01045.
- 24 CDPglycerol + Diglucosyl-1,2 diisoheptadecanoylglycerol <-> 24 CMP + 24 H+ + Isoheptadecanoyllipoteichoic acid (n=24), linked, unsubstituted in the cytoplasm. isoheptadecanoyl-lipoteichoic acid synthesis (n=24), linked, unsubstituted (EC 2.7.8.12), encoded by HMPREF0514_RS00190.
- Isoheptadecanoyllipoteichoic acid (n=24), linked, unsubstituted + 24 UDPglucose <-> 24 H+ + Isoheptadecanoyllipoteichoic acid (n=24), linked, glucose substituted + 24 UDP in the cytoplasm. Isoheptadecanoyl-lipoteichoic acid synthesis n=24 linked glucose substituted, encoded by HMPREF0514_RS00155.
- 24 D-alanine + 24 ATP + Isoheptadecanoyllipoteichoic acid (n=24), linked, unsubstituted -> 24 AMP + 24 H2O + Isoheptadecanoyllipoteichoic acid (n=24), linked, D-alanine substituted + 24 Diphosphate in the cytoplasm. Isoheptadecanoyl-lipoteichoic acid synthesis n=24 unlinked D-alanine substituted, encoded by HMPREF0514_RS08395.
- Isoheptadecanoyllipoteichoic acid (n=24), linked, unsubstituted + 24 UDP-N-acetyl-alpha-D-glucosamine(2-) <-> 24 H+ + Isoheptadecanoyllipoteichoic acid (n=24), linked, N-acetyl-D-glucosamine + 24 UDP in the cytoplasm. isoheptadecanoyl-lipoteichoic acid synthesis (n=24), linked, N-acetylglucosamine substituted (EC 2.7.8.-), encoded by HMPREF0514_RS01045.
- H+ + NADPH + UDP-N-acetyl-3-O-(1-carboxyvinyl)-D-glucosamine -> NADP+ + UDP-N-acetylmuramate in the cytoplasm. UDP-N-acetylenolpyruvoylglucosamine reductase (EC 1.1.1.158), encoded by HMPREF0514_RS01255 or WP_003648467.1.
- L-alanine + ATP + UDP-N-acetylmuramate -> ADP + H+ + phosphate + UDP-N-acetylmuramoyl-L-alanine in the cytoplasm. UDP-N-acetylmuramoyl-L-alanine synthetase (EC 6.3.2.8), encoded by HMPREF0514_RS00545.
- ATP + D-Glutamate + UDP-N-acetylmuramoyl-L-alanine -> ADP + H+ + phosphate + UDP-N-acetylmuramoyl-L-alanyl-D-glutamate in the cytoplasm. UDP-N-acetylmuramoyl-L-alanyl-D-glutamate synthetase (EC 6.3.2.9), encoded by murD or HMPREF0514_RS01930.
- ATP + L-lysine + UDP-N-acetylmuramoyl-L-alanyl-D-glutamate <-> ADP + H+ + phosphate + UDP-N-acetylmuramoyl-L-alanyl-alpha-D-glutamyl-L-lysine in the cytoplasm. UDP-N-acetylmuramoyl-L-alanyl-D-glutamate:L-lysine ligase, encoded by LpgJCM5343_RS06925 or HMPREF0514_RS00800.
- meso-2,6-Diaminoheptanedioate + ATP + UDP-N-acetylmuramoyl-L-alanyl-D-glutamate -> ADP + H+ + phosphate + UDP-N-acetylmuramoyl-L-alanyl-D-gamma-glutamyl-meso-2,6-diaminopimelate in the cytoplasm. UDP-N-acetylmuramoyl-L-alanyl-D-glutamyl-meso-2,6-diaminopimelate synthetase (EC 6.3.2.13), no gene assigned.
- D-Alanyl-D-alanine + ATP + UDP-N-acetylmuramoyl-L-alanyl-D-gamma-glutamyl-meso-2,6-diaminopimelate -> ADP + H+ + phosphate + UDP-N-acetylmuramoyl-L-alanyl-D-glutamyl-meso-2,6-diaminopimeloyl-D-alanyl-D-alanine in the cytoplasm. UDP-N-acetylmuramoyl-L-alanyl-D-glutamyl-meso-2,6-diaminopimeloyl-D-alanyl-D-alanine synthetase (EC 6.3.2.15), no gene assigned.
- Farnesyl diphosphate + 8 Isopentenyl diphosphate -> 8 Diphosphate + Undecaprenyl diphosphate in the cytoplasm. Undecaprenyl diphosphate synthase (EC 2.5.1.31), encoded by HMPREF0514_RS04075.
- 2-Octaprenyl-6-methoxy-1,4-benzoquinone + S-Adenosyl-L-methionine -> 2-Octaprenyl-3-methyl-6-methoxy-1,4-benzoquinone + S-Adenosyl-L-homocysteine + H+ in the cytoplasm. URFGTT (EC 2.1.1.-), encoded by 525326.3.1559_13.peg.

Genes: HMPREF0514_RS01045, HMPREF0514_RS08395, HMPREF0514_RS08385, dltC, HMPREF0514_RS08375, HMPREF0514_RS08380, LpgJCM5343_RS06925, HMPREF0514_RS00800, mraY, HMPREF0514_RS01925, HMPREF0514_RS00190, HMPREF0514_RS05980, WP_003649389.1, 525326.3.1391_5_4.peg, HMPREF0514_RS00830, HMPREF0514_RS04240, HMPREF0514_RS03095, HMPREF0514_RS00460, HMPREF0514_RS05700, HMPREF0514_RS03220, 525326.3.285_3.peg, HMPREF0514_RS00155, WP_003647168.1, HMPREF0514_RS02305, murG, HMPREF0514_RS01935, murD, HMPREF0514_RS01930, HMPREF0514_RS00545, HMPREF0514_RS01255, WP_003648467.1, HMPREF0514_RS04075, 525326.3.1559_13.peg